Peptidoglycan biosynthesis in Aeromonas dhakensis

Class: Cell wall biogenesis. Proteins placed by automatic annotation (unreviewed entries).

Member: D-alanine--D-alanine ligase (EC 6.3.2.4). Genes: ddl (HMPREF1171_01137, K1JF92)
  2 D-alanine + ATP = D-alanyl-D-alanine + ADP + phosphate + H(+) [RHEA:11224]
Member: UDP-N-acetylmuramate dehydrogenase (EC 1.3.1.98). Genes: murB (HMPREF1171_03262, K1JFE8)
  UDP-N-acetyl-alpha-D-muramate + NADP(+) = UDP-N-acetyl-3-O-(1-carboxyvinyl)-alpha-D-glucosamine + NADPH + H(+) [RHEA:12248]
Member: glutamate racemase (EC 5.1.1.3). Genes: murI (HMPREF1171_03480, K1J7P9)
  L-glutamate = D-glutamate [RHEA:12813]
Member: UDP-N-acetylmuramoyl-L-alanine--D-glutamate ligase (EC 6.3.2.9). Genes: murD (HMPREF1171_03074, K1K527)
  UDP-N-acetyl-alpha-D-muramoyl-L-alanine + D-glutamate + ATP = UDP-N-acetyl-alpha-D-muramoyl-L-alanyl-D-glutamate + ADP + phosphate + H(+) [RHEA:16429]
Member: UDP-N-acetylglucosamine 1-carboxyvinyltransferase (EC 2.5.1.7). Genes: murA (HMPREF1171_03165, K1J5X6)
  phosphoenolpyruvate + UDP-N-acetyl-alpha-D-glucosamine = UDP-N-acetyl-3-O-(1-carboxyvinyl)-alpha-D-glucosamine + phosphate [RHEA:18681]
Member: UDP-N-acetylmuramate--L-alanine ligase (EC 6.3.2.8). Genes: murC (HMPREF1171_03071, K1J919)
  UDP-N-acetyl-alpha-D-muramate + L-alanine + ATP = UDP-N-acetyl-alpha-D-muramoyl-L-alanine + ADP + phosphate + H(+) [RHEA:23372]
Member: UDP-N-acetylmuramoyl-L-alanyl-D-glutamate--2,6-diaminopimelate ligase (EC 6.3.2.13). Genes: murE (HMPREF1171_03077, K1JGA1)
  UDP-N-acetyl-alpha-D-muramoyl-L-alanyl-D-glutamate + meso-2,6-diaminopimelate + ATP = UDP-N-acetyl-alpha-D-muramoyl-L-alanyl-gamma-D-glutamyl-meso-2,6-diaminopimelate + ADP + phosphate + H(+) [RHEA:23676]
Member: peptidoglycan glycosyltransferase (EC 2.4.99.28). Genes: HMPREF1171_02690 (K1JH45), ftsW (HMPREF1171_03073, K1JJZ1), mtgA (HMPREF1171_01389, K1JLW5), HMPREF1171_00794 (K1JP76), HMPREF1171_00268 (K1JQE6), mrdB (HMPREF1171_00205, K1KDV4)
  [GlcNAc-(1->4)-Mur2Ac(oyl-L-Ala-gamma-D-Glu-L-Lys-D-Ala-D-Ala)](n)-di-trans,octa-cis-undecaprenyl diphosphate + beta-D-GlcNAc-(1->4)-Mur2Ac(oyl-L-Ala-gamma-D-Glu-L-Lys-D-Ala-D-Ala)-di-trans,octa-cis-undecaprenyl diphosphate = [GlcNAc-(1->4)-Mur2Ac(oyl-L-Ala-gamma-D-Glu-L-Lys-D-Ala-D-Ala)](n+1)-di-trans,octa-cis-undecaprenyl diphosphate + di-trans,octa-cis-undecaprenyl diphosphate + H(+) [RHEA:23708]
Member: UDP-N-acetylmuramoyl-tripeptide--D-alanyl-D-alanine ligase (EC 6.3.2.10). Genes: murF (HMPREF1171_03076, K1J924)
  D-alanyl-D-alanine + UDP-N-acetyl-alpha-D-muramoyl-L-alanyl-gamma-D-glutamyl-meso-2,6-diaminopimelate + ATP = UDP-N-acetyl-alpha-D-muramoyl-L-alanyl-gamma-D-glutamyl-meso-2,6-diaminopimeloyl-D-alanyl-D-alanine + ADP + phosphate + H(+) [RHEA:28374]
Member: phospho-N-acetylmuramoyl-pentapeptide-transferase (EC 2.7.8.13). Genes: mraY (HMPREF1171_03075, K1J5P7)
  UDP-N-acetyl-alpha-D-muramoyl-L-alanyl-gamma-D-glutamyl-meso-2,6-diaminopimeloyl-D-alanyl-D-alanine + di-trans,octa-cis-undecaprenyl phosphate = di-trans,octa-cis-undecaprenyl diphospho-N-acetyl-alpha-D-muramoyl-L-alanyl-D-glutamyl-meso-2,6-diaminopimeloyl-D-alanyl-D-alanine + UMP [RHEA:28386]
Member: undecaprenyldiphospho-muramoylpentapeptide beta-N-acetylglucosaminyltransferase (EC 2.4.1.227). Genes: murG (HMPREF1171_03072, K1JG99)
  di-trans,octa-cis-undecaprenyl diphospho-N-acetyl-alpha-D-muramoyl-L-alanyl-D-glutamyl-meso-2,6-diaminopimeloyl-D-alanyl-D-alanine + UDP-N-acetyl-alpha-D-glucosamine = di-trans,octa-cis-undecaprenyl diphospho-[N-acetyl-alpha-D-glucosaminyl-(1->4)]-N-acetyl-alpha-D-muramoyl-L-alanyl-D-glutamyl-meso-2,6-diaminopimeloyl-D-alanyl-D-alanine + UDP + H(+) [RHEA:31227]
Other members. Genes: HMPREF1171_04121 (K1J634), HMPREF1171_02301 (K1J8T5), HMPREF1171_02794 (K1JAM8), mrdA (HMPREF1171_00206, K1JE69), HMPREF1171_00202 (K1JI98), ftsI (HMPREF1171_03078, K1JJZ3), HMPREF1171_00183 (K1JQ50), murJ (HMPREF1171_04234, K1K234), HMPREF1171_00416 (K1KBZ6)
